MapMan bin: Protein translocation > endoplasmic reticulum > GET post-translational insertion system > GET4-GET5 scaffold subcomplex > GET3-recruitment component GET4
Species: Glycine max
Database: MapMan bin assignment (MapMan store resource 533)
Identifier: 23.3.2.4.1
Parent bin: Protein translocation > endoplasmic reticulum > GET post-translational insertion system > GET4-GET5 scaffold subcomplex

Genes assigned to this bin (2):
- LOC100780059 (Golgi to ER traffic protein 4 homolog)
- LOC100805783 (protein GET4)
